# Degradation of flavonoids - Pseudomonas tructae
KEGG pathway ptk00946
Organism: Pseudomonas tructae (Prokaryotes > Bacteria > other Gammaproteobacteria > Pseudomonas)
Genes are placed on KEGG's reference pathway by orthology. The organism may not use every step.
Class: Metabolism > Biosynthesis of other secondary metabolites

[Reactions]
  Daidzin => Daidzein. Daidzin + H2O <=> Daidzein + beta-D-Glucose (R13051, EC 3.2.1.21). Catalysed by beta-glucosidase: bglX (EXN22_22100).
  Genistin => Genistein. Genistin + H2O <=> Genistein + beta-D-Glucose (R13052, EC 3.2.1.21). Catalysed by beta-glucosidase: bglX.
  Isoquercitrin => Quercetin. Isoquercitrin + H2O <=> Quercetin + beta-D-Glucose (R13065, EC 3.2.1.21). Catalysed by beta-glucosidase: bglX.
  Naringenin 7-O-beta-D-glucoside => Naringenin. Naringenin 7-O-beta-D-glucoside + H2O <=> Naringenin + beta-D-Glucose (R13081, EC 3.2.1.21). Catalysed by beta-glucosidase: bglX.
